# Protein biosynthesis > ribosome biogenesis > rRNA biosynthesis > ITS1 rRNA removal > assembly factor (BRX1)

Organism: Brassica rapa
Source: MapMan bin assignment (PLAZA 5.0)

Genes assigned to this bin (3):
- BraA01t03909Z
- BraA05t22218Z
- BraA03t13081Z

Identifier: 17.1.1.8.1
Parent bin: Protein biosynthesis > ribosome biogenesis > rRNA biosynthesis > ITS1 rRNA removal
